Organism: Cordyceps fumosorosea ARSEF 2679. Proteins placed by automatic annotation (unreviewed entries).

Member: nitrite reductase [NAD(P)H] (EC 1.7.1.4); nitrite reductase (NADH) (EC 1.7.1.15). Genes: ISF_06424 (A0A167SCJ1)
  NH4(+) + 3 NAD(+) + 2 H2O = nitrite + 3 NADH + 5 H(+) [RHEA:24628]
  NH4(+) + 3 NADP(+) + 2 H2O = nitrite + 3 NADPH + 5 H(+) [RHEA:24632]

Pathway: nitrate reduction (assimilation) (nitrogen metabolism) in Cordyceps fumosorosea ARSEF 2679.
